Organism: Flavobacterium cheniae. Proteins placed by automatic annotation (unreviewed entries).

Sub-pathway: S-adenosyl-L-methionine from L-methionine
Step 1 of 1: methionine adenosyltransferase (EC 2.5.1.6). Genes: metK (IP97_01666, A0A562KFD1)
  L-methionine + ATP + H2O = S-adenosyl-L-methionine + phosphate + diphosphate [RHEA:21080]

Pathway: S-adenosyl-L-methionine biosynthesis (amino-acid biosynthesis) in Flavobacterium cheniae.
